RNA biosynthesis > transcriptional regulation > phosphatase-type transcription factor (DBP)
Beta vulgaris, MapMan bin assignment (PLAZA 5.0)

Identifier: 15.5.36
Parent bin: RNA biosynthesis > transcriptional regulation

Genes assigned to this bin (4):
EL10Ac8g18808, EL10Ac1g01909, EL10As5g23588, EL10Ac2g02558
